Folate Metabolism in Enterobacter kobei
Subsystem of EMBL GEMs Enterobacter kobei, a genome-scale metabolic model of Enterobacter kobei. It holds 9 reactions and 10 genes.
The model file names no subsystems; reactions are grouped by the subsystem or pathway that their identifiers have in BiGG, VMH, KEGG or MetaCyc, so a group may be only a fragment of its pathway.

- Glycolaldehyde + H2O + NAD+ → Glycolate + 2 H+ + NADH in the cytosol. Glycolaldehyde dehydrogenase (EC 1.2.1.21), encoded by WP_088218562.1.
- 5-Formyltetrahydrofolate + H+ → H2O + 5,10-Methenyltetrahydrofolate in the cytosol. Aminomethyltransferase (EC 2.1.2.10), encoded by WP_088221351.1.
- H2O + 5,10-Methenyltetrahydrofolate ⇌ 10-Formyltetrahydrofolate + H+ in the cytosol. Methenyltetrahydrofolate cyclohydrolase (EC 3.5.4.9), encoded by WP_088220156.1.
- 10-Formyltetrahydrofolate + H2O → Formate + H+ + 5,6,7,8-Tetrahydrofolate in the cytosol. Formyltetrahydrofolate deformylase (EC 3.5.1.10), encoded by WP_088218656.1.
- Glycine + NAD+ + 5,6,7,8-Tetrahydrofolate → CO2 + 5,10-Methylenetetrahydrofolate + NADH + Ammonium in the cytosol. Glycine Cleavage System (EC 2.1.2.10), encoded by WP_088220914.1 and WP_088221355.1 and WP_088221356.1 and WP_088221357.1.
- 5,10-Methylenetetrahydrofolate + NADP+ ⇌ 5,10-Methenyltetrahydrofolate + NADPH in the cytosol. Methylenetetrahydrofolate dehydrogenase (NADP) (EC 1.5.1.5), encoded by WP_088220156.1.
- H2O + 5,10-Methenyltetrahydrofolate → 5-Formyltetrahydrofolate + H+ in the cytosol. Tetrahydrofolate aminomethyltransferase (EC 2.1.2.10), encoded by WP_088219435.1.
- 2 H+ + 5,10-Methylenetetrahydrofolate + NADH → 5-Methyltetrahydrofolate + NAD+ in the cytosol. 5,10-methylenetetrahydrofolate reductase (NADH) (EC 1.5.1.20), encoded by WP_088222126.1.
- H+ + 5,10-Methylenetetrahydrofolate + NADH → 5-Methyltetrahydrofolate + NAD+ in the cytosol. 5,10-methylenetetrahydrofolate reductase (NADH) (EC 1.5.1.20), encoded by WP_088222126.1.